Pyridoxine 5'-phosphate biosynthesis in Suttonella indologenes

Class: Cofactor biosynthesis. Proteins placed by automatic annotation (unreviewed entries).

Sub-pathway: pyridoxine 5'-phosphate from D-erythrose 4-phosphate
Step 3 of 5: phosphoserine transaminase (EC 2.6.1.52). Genes: serC (NCTC10717_01359, A0A380MWU0)
  4-(phosphooxy)-L-threonine + 2-oxoglutarate = (R)-3-hydroxy-2-oxo-4-phosphooxybutanoate + L-glutamate [RHEA:16573]
  O-phospho-L-serine + 2-oxoglutarate = 3-phosphooxypyruvate + L-glutamate [RHEA:14329]
